# Toll-like receptor signaling pathway - Dermacentor silvarum
KEGG pathway dsv04620
Organism: Dermacentor silvarum (Eukaryotes > Animals > other Arthropods > Chelicerates)
Derived from the reference map by orthology, which does not show that the pathway is active here.
Class: Organismal Systems > Immune system

Interactions and regulation (reference wiring, genes placed by orthology)
  119456459 [TLR2] activates Mtl group (Mtl, Rac1, 119432541 [RAC1], 119441776 [RAC1]) and the complex of Myd88 + 119464076 [TOLLIP].
  Mtl group activates Pi3K92E/Pi3K21B/119446413 [PIK3CA_B_D].
  Pi3K92E/Pi3K21B/119446413 [PIK3CA_B_D] indirectly activates 119464320 [AKT].
  Myd88 activates the complex of 119460682 [IRAK1] + 119460738 [IRAK4].
  The complex of 119460682 [IRAK1] + 119460738 [IRAK4] activates 119431184 [TRAF6] group (119431184 [TRAF6], 119431501 [TRAF6], 119434840 [TRAF6], 119435759 [TRAF6], 119445711 [TRAF6], 119452482 [TRAF6], 119452766 [TRAF6], 119456125 [TRAF6], 119464243 [TRAF6], 119465194 [TRAF6], 119465198 [TRAF6], 119465226 [TRAF6], 119465264 [TRAF6], 119465265 [TRAF6], 125939969 [TRAF6]).
  119431184 [TRAF6] group activates 119461765 [MAP3K7].
  119461765 [MAP3K7] activates lic and 119452980 [MAP2K4]/119436590 [MAP2K7] by phosphorylation.
  119452980 [MAP2K4]/119436590 [MAP2K7] phosphorylates bsk.
  bsk phosphorylates 119457699 [FOS]/119433255 [JUN]/119433258 [JUN].
  lic phosphorylates p38b.
  p38b activates 119457699 [FOS]/119433255 [JUN]/119433258 [JUN].
  Myd88 activates 119431184 [TRAF6] group.
  119453487 [MAP3K7IP1] binds 119461438 [MAP3K7IP2] and 119461765 [MAP3K7].
  119431184 [TRAF6] group activates 119461765 [MAP3K7].
  119440714 [MAP2K1]/119442680 [MAP2K1] phosphorylates rl.
  rl activates 119457699 [FOS]/119433255 [JUN]/119433258 [JUN].
  Myd88 activates 119460682 [IRAK1].
  119460738 [IRAK4] binds 119431184 [TRAF6] group.
  119460738 [IRAK4] activates 119460682 [IRAK1] by phosphorylation.

Genes
  119456459: toll-like receptor 2 [K10159]
  119432541: LOW QUALITY PROTEIN: ras-related protein Rac1-like [K04392]
  Mtl (119441383): ras-related C3 botulinum toxin substrate 1 [K04392]
  119441776: ras-related protein Rac1 [K04392]
  Rac1 (119453550): ras-related protein Rac1 [K04392]
  Pi3K92E (119445433): phosphatidylinositol 4,5-bisphosphate 3-kinase catalytic subunit beta isoform [K00922; EC 2.7.1.153]
  119446413: phosphatidylinositol 4,5-bisphosphate 3-kinase catalytic subunit alpha isoform-like [K00922; EC 2.7.1.153]
  Pi3K21B (119433196): phosphatidylinositol 3-kinase regulatory subunit alpha-like isoform X2 [K02649]
  119464320: RAC-beta serine/threonine-protein kinase-like [K04456; EC 2.7.11.1]
  119464076: toll-interacting protein isoform X1 [K05402]
  Myd88 (119446655): myeloid differentiation primary response protein MyD88 [K04729]
  119466258: caspase-2 isoform X1 [K04398; EC 3.4.22.61]
  119460738: interleukin-1 receptor-associated kinase 4 isoform X1 [K04733; EC 2.7.11.1]
  119460682: interleukin-1 receptor-associated kinase 1 [K04730; EC 2.7.11.1]
  119431184: uncharacterized protein LOC119431184 isoform X1 [K03175; EC 2.3.2.27]
  119431501: TNF receptor-associated factor 6 [K03175; EC 2.3.2.27]
  119434840: TNF receptor-associated factor 6-A [K03175; EC 2.3.2.27]
  119435759: TNF receptor-associated factor 6 [K03175; EC 2.3.2.27]
  119445711: TNF receptor-associated factor 6-B [K03175; EC 2.3.2.27]
  119452482: TNF receptor-associated factor 6-B [K03175; EC 2.3.2.27]
  119452766: uncharacterized protein LOC119452766 [K03175; EC 2.3.2.27]
  119456125: uncharacterized protein LOC119456125 [K03175; EC 2.3.2.27]
  119464243: uncharacterized protein LOC119464243 isoform X12 [K03175; EC 2.3.2.27]
  119465194: TNF receptor-associated factor 6-A-like [K03175; EC 2.3.2.27]
  119465198: TNF receptor-associated factor 6-like isoform X1 [K03175; EC 2.3.2.27]
  119465226: uncharacterized protein LOC119465226 isoform X1 [K03175; EC 2.3.2.27]
  119465264: TNF receptor-associated factor 6-B-like isoform X3 [K03175; EC 2.3.2.27]
  119465265: TNF receptor-associated factor 6-B-like isoform X1 [K03175; EC 2.3.2.27]
  125939969: uncharacterized protein LOC125939969 [K03175; EC 2.3.2.27]
  119453487: uncharacterized protein LOC119453487 [K04403]
  119461438: TGF-beta-activated kinase 1 and MAP3K7-binding protein 2-like [K04404]
  119461765: mitogen-activated protein kinase kinase kinase 7 [K04427; EC 2.7.11.25]
  119436697: inhibitor of nuclear factor kappa-B kinase subunit alpha-like isoform X1 [K04467; EC 2.7.11.10]
  119463368: NF-kappa-B inhibitor cactus isoform X3 [K04734]
  119440714: dual specificity mitogen-activated protein kinase kinase 1-like [K04368; EC 2.7.12.2]
  119442680: dual specificity mitogen-activated protein kinase kinase 1-like [K04368; EC 2.7.12.2]
  rl (119446046): mitogen-activated protein kinase 1 [K04371; EC 2.7.11.24]
  lic (119453535): dual specificity mitogen-activated protein kinase kinase 6 isoform X1 [K04433; EC 2.7.12.2]
  119452980: dual specificity mitogen-activated protein kinase kinase 4 [K04430; EC 2.7.12.2]
  119436590: dual specificity mitogen-activated protein kinase kinase 7-like [K04431; EC 2.7.12.2]
  p38b (119431015): mitogen-activated protein kinase 14A-like isoform X7 [K04441; EC 2.7.11.24]
  bsk (119435068): stress-activated protein kinase JNK [K04440; EC 2.7.11.24]
  119433255: transcription factor Jun [K04448]
  119433258: transcription factor Jun [K04448]
  119457699: fos-related antigen 2 isoform X1 [K04379]
  119431200: E3 ubiquitin-protein ligase PDZRN3 [K03174]
  119431215: uncharacterized protein LOC119431215 isoform X3 [K03174]
  119431222: uncharacterized protein LOC119431222 isoform X14 [K03174]
  119431223: TNF receptor-associated factor 6 [K03174]
  119431224: uncharacterized protein LOC119431224 isoform X1 [K03174]
  119431384: uncharacterized protein LOC119431384 [K03174]
  119431524: uncharacterized protein LOC119431524 [K03174]
  119445481: TNF receptor-associated factor 3 [K03174]
  119463539: TNF receptor-associated factor 6-like [K03174]
  119464067: TNF receptor-associated factor 5-like [K03174]
  119464185: TNF receptor-associated factor 3 [K03174]
  119464695: TNF receptor-associated factor 6 [K03174]
  119465880: uncharacterized protein LOC119465880 [K03174]
  119463715: uncharacterized protein LOC119463715 [K04693]
